Araha.7050s0008 targets
Arabidopsis halleri, PlantRegMap

Method: promoter scan with the factor's binding motif, no further support

Genes with the motif in their promoter (193):
Araha.23420s0004, Araha.23705s0002, Araha.3205s0028, Araha.19087s0003, Araha.11404s0001, Araha.69271s0001, Araha.9736s0001, Araha.3202s0005, Araha.10914s0006, Araha.51484s0001, Araha.5777s0009, Araha.4300s0003, Araha.0403s0011, Araha.72440s0001, Araha.24127s0016, Araha.11074s0001, Araha.41376s0001, Araha.1623s0006, Araha.13387s0003, Araha.25874s0006, Araha.5099s0004, Araha.19997s0001, Araha.1420s0017, Araha.6032s0003, Araha.17454s0015,
Araha.13138s0005, Araha.2152s0013, Araha.7837s0011, Araha.0330s0006, Araha.8356s0001, Araha.12520s0008, Araha.14705s0003, Araha.12445s0007, Araha.0897s0003, Araha.12445s0006, Araha.9875s0002, Araha.39975s0003, Araha.12666s0002, Araha.30448s0001, Araha.2541s0001, Araha.11658s0002, Araha.29920s0001, Araha.4706s0012, Araha.11756s0190, Araha.0488s0003, Araha.7206s0006, Araha.10586s0004, Araha.28640s0001, Araha.28740s0002, Araha.25567s0004,
Araha.20259s0002, Araha.7394s0001, Araha.26365s0005, Araha.4751s0001, Araha.19049s0001, Araha.14499s0002, Araha.2134s0002, Araha.23762s0003, Araha.0863s0012, Araha.38133s0001, Araha.15452s0002, Araha.6003s0009, Araha.13920s0007, Araha.10246s0003, Araha.25755s0001, Araha.2049s0001, Araha.7955s0012, Araha.14182s0003, Araha.13651s0008, Araha.17370s0001, Araha.3179s0005, Araha.58074s0005, Araha.18948s0002, Araha.1541s0003, Araha.7679s0001,
Araha.6120s0004, Araha.12632s0008, Araha.13883s0002, Araha.17654s0002, Araha.12146s0013, Araha.9032s0001, Araha.40035s0004, Araha.0709s0008, Araha.9157s0003, Araha.5199s0001, Araha.11756s0189, Araha.4056s0011, Araha.11718s0001, Araha.9087s0017, Araha.8553s0006, Araha.12215s0012, Araha.9710s0001, Araha.10157s0001, Araha.48576s0001, Araha.5820s0002, Araha.22521s0001, Araha.19888s0004, Araha.2541s0016, Araha.32030s0002, Araha.9462s0006,
Araha.55135s0001, Araha.1807s0007, Araha.4260s0007, Araha.4706s0019, Araha.23567s0002, Araha.12732s0027, Araha.10817s0008, Araha.29206s0003, Araha.24127s0010, Araha.1001s0004, Araha.12666s0022, Araha.19012s0001, Araha.2349s0001, Araha.0386s0002, Araha.47589s0001, Araha.5839s0003, Araha.7395s0009, Araha.2561s0008, Araha.17470s0016, Araha.11126s0013, Araha.2234s0005, Araha.3248s0004, Araha.1272s0014, Araha.2637s0013, Araha.24841s0004,
Araha.12619s0011, Araha.51292s0002, Araha.3034s0013, Araha.0303s0007, Araha.24257s0002, Araha.17849s0001, Araha.68155s0001, Araha.11372s0006, Araha.1272s0006, Araha.4138s0001, Araha.21708s0001, Araha.5928s0001, Araha.21478s0002, Araha.5534s0009, Araha.5102s0009, Araha.1036s0001, Araha.69131s0001, Araha.5597s0001, Araha.25327s0001, Araha.15421s0001, Araha.10772s0008, Araha.24861s0001, Araha.3403s0032, Araha.4260s0006, Araha.0299s0002,
Araha.2740s0004, Araha.14182s0004, Araha.7109s0016, Araha.35276s0005, Araha.4056s0012, Araha.49879s0003, Araha.31737s0005, Araha.1407s0021, Araha.14007s0009, Araha.0529s0010, Araha.2611s0002, Araha.22403s0002, Araha.5259s0006, Araha.5354s0010, Araha.0387s0002, Araha.36252s0001, Araha.2506s0009, Araha.6343s0002, Araha.55902s0001, Araha.23986s0001, Araha.21255s0001, Araha.1212s0002, Araha.2773s0031, Araha.11756s0330, Araha.15563s0002,
Araha.31737s0006, Araha.29537s0001, Araha.8378s0001, Araha.18948s0003, Araha.29758s0001, Araha.32804s0002, Araha.8819s0006, Araha.45245s0001, Araha.38982s0001, Araha.7802s0003, Araha.0443s0008, Araha.10772s0007, Araha.22753s0002, Araha.0111s0003, Araha.49879s0002, Araha.7999s0005, Araha.12146s0012, Araha.31904s0002
